Organism: Aerococcus urinaehominis. Proteins placed by automatic annotation (unreviewed entries).

Member: thymidylate synthase (EC 2.1.1.45). Genes: thyA (AWM75_01235, A0A0X8FK01)
  dUMP + (6R)-5,10-methylene-5,6,7,8-tetrahydrofolate = 7,8-dihydrofolate + dTMP [RHEA:12104]

Pathway: dTTP biosynthesis (pyrimidine metabolism) in Aerococcus urinaehominis.
